One subsystem of EMBL GEMs Bordetella holmesii ATCC 51541, a genome-scale metabolic model of Bordetella holmesii ATCC 51541: 7 reactions and 7 genes.
The model file names no subsystems; reactions are grouped by the subsystem or pathway that their identifiers have in BiGG, VMH, KEGG or MetaCyc, so a group may be only a fragment of its pathway.

reaction | equation | compartment | EC | gene rule | PMID
Acetate kinase | Acetate + ATP ⇌ Acetyl phosphate + ADP | cytosol | 2.7.2.15 | LK440_RS09240 or purT | -
Phosphotransacetylase | Acetyl-CoA + Phosphate ⇌ Acetyl phosphate + CoA | cytosol | 2.3.1.8 | LK440_RS09235 | -
Acetyl-CoA synthetase | Acetate + ATP + CoA → Acetyl-CoA + AMP + Diphosphate | cytosol | 6.2.1.1 | acs | -
Succinyl-CoA:acetate CoA transferase | Acetate + Succinyl-CoA ⇌ Acetyl-CoA + Succinate | cytosol | 2.8.3.18 | LK440_RS01560 | -
Alcohol dehydrogenase (ethanol) | Ethanol + NAD+ ⇌ Acetaldehyde + H+ + NADH | cytosol | 1.1.1.71 | LK440_RS05790 or LK440_RS15695 | -
Aldose reductase (acetol) | Acetol + H+ + NADPH → (S)-Propane-1,2-diol + NADP+ | cytosol | - | - | -
Lactate racemase | L-Lactate ⇌ D-Lactate | cytosol | 5.1.2.1 | - | -

Genes: LK440_RS09240, purT, acs, LK440_RS05790, LK440_RS15695, LK440_RS09235, LK440_RS01560

Subsystem: Pyruvate metabolism